Pathway: Glyoxylate and dicarboxylate metabolism - Halopseudomonas pelagia
KEGG pathway hpeg00630
Organism: Halopseudomonas pelagia (Prokaryotes > Bacteria > other Gammaproteobacteria > Halopseudomonas)
The steps and any description are KEGG's general ones. This genome's genes are matched to them by orthology.
Class: Metabolism > Carbohydrate metabolism

[Glyoxylate cycle (module M00012, partly present)]
Step 1: Acetyl-CoA + Oxaloacetate <=> Citrate. Citrate + CoA <=> Acetyl-CoA + H2O + Oxaloacetate (R00351, EC 2.3.3.1). Catalysed by citrate synthase: gltA (EAO82_10745).
Step 2: Citrate <=> cis-Aconitate. Citrate <=> cis-Aconitate + H2O (R01325, EC 4.2.1.3). Catalysed by aconitate hydratase: acnA (EAO82_15570); aconitate hydratase 2 / 2-methylisocitrate dehydratase: acnB (EAO82_13430).
Step 3: cis-Aconitate <=> Isocitrate. Isocitrate <=> cis-Aconitate + H2O (R01900, EC 4.2.1.3). Catalysed by aconitate hydratase: acnA; aconitate hydratase 2 / 2-methylisocitrate dehydratase: acnB.
Step 4: Isocitrate => Glyoxylate. Isocitrate <=> Succinate + Glyoxylate (R00479, EC 4.1.3.1). Catalysed by isocitrate/methylisocitrate lyase: EAO82_13000.
Step 5: Acetyl-CoA + Glyoxylate <=> (S)-Malate. (S)-Malate + CoA <=> Acetyl-CoA + H2O + Glyoxylate (R00472, EC 2.3.3.9). Catalysed by malate synthase: EAO82_16390, EAO82_19260.
Step 6: (S)-Malate <=> Oxaloacetate. Reaction R00342. No gene is listed for this step.

[Further reactions]
* Acetyl-CoA => Acetoacetyl-CoA. 2 Acetyl-CoA <=> CoA + Acetoacetyl-CoA (R00238, EC 2.3.1.9). Catalysed by acetyl-CoA C-acetyltransferase: EAO82_16000, EAO82_18655, EAO82_08335, EAO82_08930, EAO82_04800, EAO82_04830.
* (R)-3-Hydroxybutanoyl-CoA => Crotonoyl-CoA. (R)-3-Hydroxybutanoyl-CoA <=> Crotonoyl-CoA + H2O (R03027, EC 4.2.1.55). Catalysed by 3-hydroxybutyryl-CoA dehydratase: EAO82_11760.
* 2-Phosphoglycolate => Glycolate. 2-Phosphoglycolate + H2O <=> Glycolate + Orthophosphate (R01334, EC 3.1.3.18). Catalysed by phosphoglycolate phosphatase: EAO82_13975.
* Glycolate + Oxygen <=> Glyoxylate + Hydrogen peroxide (R00475, EC 1.1.3.15). Catalysed by glycolate dehydrogenase FAD-linked subunit: glcD (EAO82_16370); glycolate dehydrogenase FAD-binding subunit: glcE (EAO82_16375); glycolate dehydrogenase iron-sulfur subunit: EAO82_16380.
* Hydrogen peroxide => Oxygen. 2 Hydrogen peroxide <=> Oxygen + 2 H2O (R00009, EC 1.11.1.6). Catalysed by catalase: EAO82_06185, EAO82_04710.
* Glycine => L-Serine. 5,10-Methylenetetrahydrofolate + Glycine + H2O <=> Tetrahydrofolate + L-Serine (R00945, EC 2.1.2.1). Catalysed by glycine hydroxymethyltransferase: EAO82_17785.
* Hydroxypyruvate => D-Glycerate. D-Glycerate + NAD+ <=> Hydroxypyruvate + NADH + H+ (R01388, EC 1.1.1.29). Catalysed by glycerate dehydrogenase: EAO82_05205.
* Glycine => Ammonia. Glycine + Tetrahydrofolate + NAD+ <=> 5,10-Methylenetetrahydrofolate + Ammonia + CO2 + NADH + H+ (R01221, EC 1.4.1.27). Catalysed by glycine cleavage system P protein (glycine dehydrogenase): gcvP (EAO82_19145); dihydrolipoyl dehydrogenase: lpdA (EAO82_10780); glycine cleavage system T protein (aminomethyltransferase): gcvT (EAO82_19155); glycine cleavage system H protein: gcvH (EAO82_19150).
* Glycolate => Glyoxylate. Glycolate + Acceptor <=> Glyoxylate + Reduced acceptor (R00476, EC 1.1.99.14). Catalysed by glycolate dehydrogenase FAD-linked subunit: glcD; glycolate dehydrogenase FAD-binding subunit: glcE; glycolate dehydrogenase iron-sulfur subunit: EAO82_16380.
* Glycolate <=> Glyoxylate. Glycolate + NAD+ <=> Glyoxylate + NADH + H+ (R00717, EC 1.1.1.29). Catalysed by glycerate dehydrogenase: EAO82_05205.
* L-Glutamate => L-Glutamine. ATP + L-Glutamate + Ammonia <=> ADP + Orthophosphate + L-Glutamine (R00253, EC 6.3.1.2). Catalysed by glutamine synthetase: EAO82_20805, EAO82_20815, EAO82_12415, EAO82_03105, glnT (EAO82_04090), EAO82_04125.
* D-Glycerate <=> 2-Hydroxy-3-oxopropanoate. D-Glycerate + NAD+ <=> 2-Hydroxy-3-oxopropanoate + NADH + H+ (R01745, EC 1.1.1.60). Catalysed by 2-hydroxy-3-oxopropionate reductase: EAO82_10735.
* D-Glycerate <=> 2-Hydroxy-3-oxopropanoate. D-Glycerate + NADP+ <=> 2-Hydroxy-3-oxopropanoate + NADPH + H+ (R01747, EC 1.1.1.60). Catalysed by 2-hydroxy-3-oxopropionate reductase: EAO82_10735.
* D-Glycerate => 2-Phospho-D-glycerate. D-Glycerate + ATP <=> 2-Phospho-D-glycerate + ADP (R08572, EC 2.7.1.165). Catalysed by glycerate 2-kinase: EAO82_02285.
* Acetate => Acetyl-CoA. ATP + Acetate + CoA <=> AMP + Diphosphate + Acetyl-CoA (R00235, EC 6.2.1.1). Catalysed by acetyl-CoA synthetase: acs (EAO82_04835).
* 4-Hydroxy-2-oxoglutarate <=> Pyruvate + Glyoxylate (R00470, EC 4.1.3.42). Catalysed by 2-dehydro-3-deoxyphosphogluconate aldolase / (4S)-4-hydroxy-2-oxoglutarate aldolase: EAO82_16340.
* N-Formylderivatives => Formate. Formamide + H2O <=> Formate + Ammonia (R00524, EC 3.5.1.49). Catalysed by formamidase: EAO82_03335.
* N-Formylderivatives => Formate. 10-Formyltetrahydrofolate + H2O <=> Formate + Tetrahydrofolate (R00944, EC 3.5.1.10). Catalysed by formyltetrahydrofolate deformylase: purU (EAO82_16305).
* meso-Tartaric acid <=> 2-Hydroxy-3-oxosuccinate. meso-Tartaric acid + NAD+ <=> 2-Hydroxy-3-oxosuccinate + NADH + H+ (R02545, EC 1.1.1.93). Catalysed by tartrate dehydrogenase/decarboxylase / D-malate dehydrogenase: EAO82_06145.
* (R,R)-Tartaric acid <=> 2-Hydroxy-3-oxosuccinate. (R,R)-Tartaric acid + NAD+ <=> 2-Hydroxy-3-oxosuccinate + NADH + H+ (R06180, EC 1.1.1.93). Catalysed by tartrate dehydrogenase/decarboxylase / D-malate dehydrogenase: EAO82_06145.

[Compounds on the reference map, across all species]
Oxygen; CO2; Ammonia; Pyruvate; Acetyl-CoA; L-Glutamate; 2-Oxoglutarate; Hydrogen peroxide; Acetate; Oxaloacetate; Glycine; Succinate; Glyoxylate; Formate; L-Glutamine; L-Serine; Succinyl-CoA; Propanoyl-CoA; Glycerone phosphate; Butanoyl-CoA; (S)-Malate; Citrate; Glycolate; Hydroxypyruvate; 3-Phospho-D-glycerate; Oxalate; D-Glycerate; Glycolaldehyde; Isocitrate; Oxalyl-CoA; Acetoacetyl-CoA; cis-Aconitate; meso-Tartaric acid; 2-Phospho-D-glycerate; (S)-Methylmalonyl-CoA; Formyl-CoA; Crotonoyl-CoA; Pentanoyl-CoA; (R,R)-Tartaric acid; Dihydroxyfumarate; 2-Phosphoglycolate; 4-Hydroxy-2-oxoglutarate; 2-Hydroxy-3-oxopropanoate; D-Ribulose 1,5-bisphosphate; (R)-Methylmalonyl-CoA; Ethylene glycol; Mesaconate; 3-Ethylmalate; 3-Oxalomalate; 3-Propylmalate; Formyl phosphate; 2-Hydroxy-3-oxoadipate; 2-Hydroxy-3-oxosuccinate; trans-2,3-Epoxysuccinate; (R)-3-Hydroxybutanoyl-CoA; L-threo-3-Methylaspartate; L-Malyl-CoA; L-erythro-3-Methylmalyl-CoA; 2-Methylfumaryl-CoA; N-Formylderivatives; (2S)-Ethylmalonyl-CoA; (2S)-Methylsuccinyl-CoA; (2R)-Ethylmalonyl-CoA; D-Ribulose 1-phosphate

[Modules complete in this genome]
* Glycine cleavage system (M00621)

[Related pathways]
* Glycolysis / Gluconeogenesis; Citrate cycle (TCA cycle); Pentose phosphate pathway; Ascorbate and aldarate metabolism; Fatty acid degradation; Purine metabolism; Alanine, aspartate and glutamate metabolism; Glycine, serine and threonine metabolism; Pyruvate metabolism; Carbon fixation by Calvin cycle; Vitamin B6 metabolism; Nitrogen metabolism
